One subsystem of AGORA2 Selenomonas flueggei ATCC 43531, a genome-scale metabolic model of Selenomonas flueggei ATCC 43531, version 2.01: 4 reactions and 2 genes.

- Water + Stachyose ⇌ D-Galactose + Raffinose in the cytosol. a-galactosidase (stachyose) (EC 3.2.1.22), encoded by HMPREF0908_RS03095.
- Water + Raffinose → D-Galactose + Sucrose in the cytosol. Raffinose galactohydrolase (EC 3.2.1.22), encoded by HMPREF0908_RS03095.
- Water + Raffinose → D-Fructose + Melibiose in the cytosol. raffinose hydrolyzing enzyme (EC 3.2.1.26), encoded by HMPREF0908_RS07880.
- Water + Melibiose → D-Galactose + D-glucose in the cytosol. a-galactosidase (melibiose) (EC 3.2.1.22), encoded by HMPREF0908_RS03095.

Subsystem: Plant polysaccharide degradation